Organism: Galbula dea. Proteins placed by automatic annotation (unreviewed entries).

Sub-pathway: hypotaurine from L-cysteine
Step 1 of 2: cysteine dioxygenase (EC 1.13.11.20). Genes: Cdo1 (GALDEA_R04202, A0A7K9TEF9)
  L-cysteine + O2 = 3-sulfino-L-alanine + H(+) [RHEA:20441]

Pathway: taurine biosynthesis (organosulfur biosynthesis) in Galbula dea.
